# Prrx1
Organism: Rattus norvegicus (translated from human by orthology)
Identifier: P63014
Protein name: Paired mesoderm homeobox protein 1

Regulation collected from pathway and interaction resources:
1. Gtf2i activates Prrx1 [HPRD, SIGNOR; PMID 9334314]
2. A0A0G2JSI8 regulates transcription of Prrx1 [HTRIdb; PMID 20610535]
3. A6JIQ4 induces transcription of Prrx1 [TRRUST, DoRothEA confidence D; PMID 18604245]